S-adenosyl-L-methionine biosynthesis in Anopheles darlingi

Class: Amino-acid biosynthesis. Proteins placed by automatic annotation (unreviewed entries).

Sub-pathway: S-adenosyl-L-methionine from L-methionine
Step 1 of 1: methionine adenosyltransferase (EC 2.5.1.6). Genes: ADAC009082 (W5J5M5)
  L-methionine + ATP + H2O = S-adenosyl-L-methionine + phosphate + diphosphate [RHEA:21080]
